Pathway: Neuroactive ligand signaling - Leptopilina boulardi
KEGG pathway lbd04082
Organism: Leptopilina boulardi (Eukaryotes > Animals > Insects > Hymenoptera)
Genes are placed on KEGG's reference pathway by orthology. The organism may not use every step.
Only part of this genome's gene assignments is listed here.
Class: Environmental Information Processing > Signaling molecules and interaction

Interactions and regulation (reference wiring, genes placed by orthology)
  Galphaq activates 127290006 [PLCB].
  127290006 [PLCB] is linked to Pkc53E via Diacylglycerol.
  L-Glutamate is linked to 127291660 [GRM1], mGluR/127282983 [GRM7]/127282818 [GRM8], Nmdar1/Nmdar2 and GluRIB (relation type not given).
  127291660 [GRM1] activates Galphaq and Galphas.
  Galphas activates Adcy2/Ac3.
  Adcy2/Ac3 is linked to Pka-C1/127277729 [PKA] via 3',5'-Cyclic AMP.
  mGluR/127282983 [GRM7]/127282818 [GRM8] activates Gbeta5 group (Gbeta5, Galphai, Galphao, Gbeta13F, Ggamma30A, Ggamma1).
  Gbeta5 group inhibits Adcy2/Ac3.
  Calcium cation/Sodium cation is linked to Nmdar1/Nmdar2 (relation type not given).
  Sodium cation is linked to GluRIB (relation type not given).
  L-Adrenaline/L-Noradrenaline is linked to 127282468 [ADRB1] (relation type not given).
  127282468 [ADRB1] activates Galphas.
  L-Adrenaline/L-Noradrenaline is linked to Vmat (relation type not given).
  L-Glutamate is linked to VGlut (relation type not given).
  Histamine is linked to Vmat (relation type not given).
  4-Aminobutanoate is linked to GABA-B-R2 and Lcch3/Rdl (relation type not given).
  GABA-B-R2 activates Gbeta5 group.
  4-Aminobutanoate is linked to VGAT (relation type not given).
  Glycine is linked to VGAT (relation type not given).
  Adenosine is linked to 127287766 [ADORA2A] (relation type not given).
  127287766 [ADORA2A] activates Gbeta5 group.
  127281377 [ACHE] is linked to ChAT via Choline.
  ChAT is linked to VAChT via Acetylcholine.
  Dopamine is linked to Dop1 and Dop2R (relation type not given).
  Dop1 activates Galphaq.
  Dop2R activates Gbeta5 group.
  Dopamine is linked to Vmat (relation type not given).
  Serotonin is linked to 5-HT2A (relation type not given).
  5-HT2A activates Galphaq.
  Serotonin is linked to Vmat (relation type not given).

Genes
  ChAT (127284532): choline O-acetyltransferase [K00623; EC 2.3.1.6]
  127281377: acetylcholinesterase-like [K01049; EC 3.1.1.7]
  Pkc53E (127279401): protein kinase C, brain isozyme isoform X1 [K02677; EC 2.7.11.13]
  127282468: adrenergic receptor beta-1 [K04141]
  Dop1 (127289116): dopamine receptor D1 [K04144]
  Dop2R (127279505): dopamine receptor D2 [K04145]
  5-HT2A (127283578): 5-hydroxytryptamine receptor 2 [K04157]
  127287766: adenosine receptor A2a [K04266]
  127277729: cAMP-dependent protein kinase catalytic subunit 1-like [K04345; EC 2.7.11.11]
  Pka-C1 (127278505): cAMP-dependent protein kinase catalytic subunit 1 [K04345; EC 2.7.11.11]
  Ggamma1 (127288780): guanine nucleotide-binding protein G(I)/G(S)/G(O) subunit gamma-12 [K04347]
  Galphao (127291287): guanine nucleotide-binding protein G(o) subunit alpha [K04534]
  Gbeta13F (127290019): guanine nucleotide-binding protein G(I)/G(S)/G(T) subunit beta-1 [K04536]
  Gbeta5 (127282017): guanine nucleotide-binding protein subunit beta-5 [K04539]
  Ggamma30A (127288160): guanine nucleotide-binding protein G(I)/G(S)/G(O) subunit gamma-13 [K04547]
  127291660: metabotropic glutamate receptor 1-like [K04603]
  mGluR (127283366): metabotropic glutamate receptor 3 [K04606]
  127282983: metabotropic glutamate receptor 7-like isoform X1 [K04609]
  127282818: metabotropic glutamate receptor 3-like [K04610]
  GABA-B-R2 (127286278): gamma-aminobutyric acid type B receptor subunit 2 isoform X1 [K04615]
  Galphai (127283228): guanine nucleotide-binding protein G(i) subunit alpha [K04630]
  Galphas (127286295): guanine nucleotide-binding protein G(s) subunit alpha [K04632]
  Galphaq (127289894): guanine nucleotide-binding protein G(q) subunit alpha [K04634]
  Lcch3 (127281380): gamma-aminobutyric acid receptor subunit beta-like [K05181]
  Rdl (127282388): gamma-aminobutyric acid receptor subunit beta isoform X1 [K05181]
  GluRIB (127282384): glutamate receptor 3 [K05199]
  Nmdar1 (127283083): glutamate receptor ionotropic, NMDA 1 [K05208]
  Nmdar2 (127287581): glutamate receptor ionotropic, NMDA 2B [K05210]
  127290006: 1-phosphatidylinositol 4,5-bisphosphate phosphodiesterase-like [K05858; EC 3.1.4.11]
  Adcy2 (127279196): adenylate cyclase 2 [K08042; EC 4.6.1.1]
  Ac3 (127276842): adenylate cyclase 3 [K08043; EC 4.6.1.1]
  Vmat (127281044): synaptic vesicular amine transporter [K08155]
  VGlut (127289070): MFS transporter, ACS family, solute carrier family 17 (sodium-dependent inorganic phosphate cotransporter), member 6/7/8 [K12302]
  VAChT (127284657): MFS transporter, DHA1 family, solute carrier family 18 (vesicular acetylcholine transporter), member A3 [K14636]
  VGAT (127290131): solute carrier family 32 (vesicular inhibitory amino acid transporter) [K15015]
